Betaine biosynthesis via choline pathway in Vibrio sinaloensis DSM 21326

Class: Amine and polyamine biosynthesis. Proteins placed by automatic annotation (unreviewed entries).

Sub-pathway: betaine from betaine aldehyde
Step 1 of 1: betaine-aldehyde dehydrogenase (EC 1.2.1.8); choline dehydrogenase (EC 1.1.99.1). Genes: betA (VISI1226_05613, E8M2L7)
  betaine aldehyde + NAD(+) + H2O = glycine betaine + NADH + 2 H(+) [RHEA:15305]
  choline + A = betaine aldehyde + AH2 [RHEA:17433]
Step 1 of 1: betaine-aldehyde dehydrogenase (EC 1.2.1.8). Genes: betB (VISI1226_05608, E8M2L6)
  betaine aldehyde + NAD(+) + H2O = glycine betaine + NADH + 2 H(+) [RHEA:15305]
  betaine aldehyde + NADP(+) + H2O = glycine betaine + NADPH + 2 H(+) [RHEA:30067]

Not placed at a step:
Other members. Genes: betI (VISI1226_05603, E8M2L5)
